Primary bile acid biosynthesis in unclassified Ruminococcaceae (metagenomic species pangenome msp_1508)
Subsystem of Gut microbiome atlas model msp_1508, a genome-scale metabolic model of unclassified Ruminococcaceae (metagenomic species pangenome msp_1508). It holds 4 reactions.
The model file names no subsystems; reactions are grouped by the subsystem or pathway that their identifiers have in BiGG, VMH, KEGG or MetaCyc, so a group may be only a fragment of its pathway.

reaction | equation | compartment | EC | gene rule | PMID
Taurocholate amidohydrolase | H2O + Taurocholate ⇌ Taurine + Cholate | cytosol | 3.5.1.24 | - | -
chenodeoxycholoyltaurine amidohydrolase | H2O + Taurochenodeoxycholate ⇌ Taurine + Chenodiol | cytosol | 3.5.1.24, 3.5.1.74 | - | -
Glycochenodeoxycholate amidohydrolase | H2O + Glycochenodeoxycholate ⇌ Glycine + Chenodiol | cytosol | 3.5.1.24 | - | -
Glycocholate amidohydrolase | H2O + Glycocholate ⇌ Glycine + Cholate | cytosol | 3.5.1.24 | - | -